Organism: Shinella zoogloeoides. Proteins placed by automatic annotation (unreviewed entries).

Sub-pathway: L-glutamate 5-semialdehyde from L-glutamate
Step 1 of 2: glutamate 5-kinase (EC 2.7.2.11). Genes: proB (GR156_10920, A0A6N8TC33)
  L-glutamate + ATP = L-glutamyl 5-phosphate + ADP [RHEA:14877]
Step 2 of 2: glutamate-5-semialdehyde dehydrogenase (EC 1.2.1.41). Genes: proA (GR156_10915, A0A6N8TF64)
  L-glutamate 5-semialdehyde + phosphate + NADP(+) = L-glutamyl 5-phosphate + NADPH + H(+) [RHEA:19541]

Sub-pathway: L-proline from L-glutamate 5-semialdehyde
Step 1 of 1: pyrroline-5-carboxylate reductase (EC 1.5.1.2). Genes: proC (GR156_14425, A0A6N8TE29)
  L-proline + NAD(+) = (S)-1-pyrroline-5-carboxylate + NADH + 2 H(+) [RHEA:14105]
  L-proline + NADP(+) = (S)-1-pyrroline-5-carboxylate + NADPH + 2 H(+) [RHEA:14109]

Pathway: L-proline biosynthesis (amino-acid biosynthesis) in Shinella zoogloeoides.
